Pathway: Chloroalkane and chloroalkene degradation - Geomonas subterranea
KEGG pathway gsub00625
Organism: Geomonas subterranea (Prokaryotes > Bacteria > Thermodesulfobacteriota > Geomonas)
Derived from the reference map by orthology, which does not show that the pathway is active here.
Class: Metabolism > Xenobiotics biodegradation and metabolism

[Reactions]
trans-3-Chloro-2-propene-1-ol => trans-3-Chloroallyl aldehyde. trans-3-Chloro-2-propene-1-ol + NAD+ <=> trans-3-Chloroallyl aldehyde + NADH + H+ (R05233, EC 1.1.1.1). Catalysed by alcohol dehydrogenase: KP001_01175.
cis-3-Chloro-2-propene-1-ol => cis-3-Chloroallyl aldehyde. cis-3-Chloro-2-propene-1-ol + NAD+ <=> cis-3-Chloroallyl aldehyde + NADH + H+ (R05234, EC 1.1.1.1). Catalysed by alcohol dehydrogenase: KP001_01175.
Acetylene => Ethylene. Acetylene + Reduced ferredoxin + 2 H+ + ATP + H2O <=> Ethylene + Oxidized ferredoxin + ADP + Orthophosphate (R05496, EC 1.18.6.1). Catalysed by nitrogenase molybdenum-iron protein alpha chain: nifD (KP001_05815), KP001_02250, KP001_02265, KP001_02280, KP001_02390; nitrogenase iron protein NifH: nifH (KP001_05820), KP001_02110, nifH (KP001_02135); nitrogenase molybdenum-iron protein beta chain: nifK (KP001_05810), KP001_02255, KP001_02260, KP001_02275, KP001_02395.

[Compounds on the reference map, across all species]
CO2; Acetyl-CoA; Glyoxylate; Formate; Formaldehyde; Acetaldehyde; Glycolate; Oxalate; 3-Oxopropanoate; CO; Ethylene glycol; Acetylene; Dichloromethane; Ethylene; Ethylene oxide; trans-1,3-Dichloropropene; cis-1,3-Dichloropropene; trans-3-Chloro-2-propene-1-ol; cis-3-Chloro-2-propene-1-ol; trans-3-Chloroallyl aldehyde; trans-3-Chloroacrylic acid; cis-3-Chloroacrylic acid; 1,2-Dichloroethane; 2-Chloroethanol; Chloroacetaldehyde; Chloroacetic acid; Tetrachloroethene; Trichloroethene; trans-1,2-Dichloroethene; cis-1,2-Dichloroethene; Vinyl chloride; Trichloroethanol; TCE epoxide; Dichloroacetate; Trichloroacetate; Chloral; cis-3-Chloroallyl aldehyde; 1,1,1-Trichloroethane; 1,1-Dichloroethane; Chloroethane; Chloroethylene oxide; 2-Hydroxyethyl-CoM; 2-Chloro-2-hydroxyethyl-CoM

[Related pathways]
Pyruvate metabolism; Glyoxylate and dicarboxylate metabolism; Methane metabolism
